Hexose metabolism in Lactiplantibacillus plantarum WCFS1

Class: Carbohydrate metabolism. Proteins placed by automatic annotation (unreviewed entries).

Member: maltose epimerase (EC 5.1.3.21). Genes: galM1 (lp_0826, F9UM44)
  alpha-maltose = beta-maltose [RHEA:21228]
